(R)-mevalonate degradation in Maribacter cobaltidurans

Class: Metabolic intermediate metabolism. Proteins placed by automatic annotation (unreviewed entries).

Sub-pathway: (S)-3-hydroxy-3-methylglutaryl-CoA from (R)-mevalonate
Step 1 of 1: hydroxymethylglutaryl-CoA reductase (EC 1.1.1.88). Genes: CJ263_10755 (A0A223V5I4)
  (R)-mevalonate + 2 NAD(+) + CoA = (3S)-3-hydroxy-3-methylglutaryl-CoA + 2 NADH + 2 H(+) [RHEA:14833]
